A KEGG organism pathway
Organism: Flammeovirga pectinis (Prokaryotes > Bacteria > Bacteroidota > Flammeovirga)
Projected from a reference pathway through KEGG orthologs, so not all of it need apply to this organism.
Only part of this genome's gene assignments is listed here.

## Reactions
* Acetate <=> Acetyl phosphate. ATP + Acetate <=> ADP + Acetyl phosphate (R00315, EC 2.7.2.1). Catalysed by acetate kinase: EI427_05755, EI427_06335.
* Acetyl phosphate <=> Acetyl-CoA. Acetyl-CoA + Orthophosphate <=> CoA + Acetyl phosphate (R00230, EC 2.3.1.8). Catalysed by phosphate acetyltransferase: EI427_06340.
* Acetate <=> Acetyl-CoA. ATP + Acetate + CoA <=> AMP + Diphosphate + Acetyl-CoA (R00235, EC 6.2.1.1). Catalysed by acetyl-CoA synthetase: acs (EI427_09155).
* L-Tyrosine => Tyramine. L-Tyrosine <=> Tyramine + CO2 (R00736, EC 4.1.1.25). Catalysed by tyrosine decarboxylase / aspartate 1-decarboxylase: EI427_21825.
* D-Fructose 6-phosphate => D-Fructose 1,6-bisphosphate. ATP + D-Fructose 6-phosphate <=> ADP + D-Fructose 1,6-bisphosphate (R00756, EC 2.7.1.11). Catalysed by 6-phosphofructokinase 1: EI427_02455, pfkA (EI427_19125).

Name of this pathway: Methane metabolism - Flammeovirga pectinis
KEGG pathway fll00680
Class: Metabolism > Energy metabolism
